Riboflavin biosynthesis in Salipiger thiooxidans

Class: Cofactor biosynthesis. Proteins placed by automatic annotation (unreviewed entries).

Sub-pathway: 2-hydroxy-3-oxobutyl phosphate from D-ribulose 5-phosphate
Step 1 of 1: 3,4-dihydroxy-2-butanone-4-phosphate synthase (EC 4.1.99.12). Genes: ribB (SAMN04488105_11696, A0A1G7JWY5)
  D-ribulose 5-phosphate = (2S)-2-hydroxy-3-oxobutyl phosphate + formate + H(+) [RHEA:18457]

Sub-pathway: 5-amino-6-(D-ribitylamino)uracil from GTP
Step 1 of 4: GTP cyclohydrolase II (EC 3.5.4.25). Genes: ribA (SAMN04488105_106147, A0A1G7EY75)
  GTP + 4 H2O = 2,5-diamino-6-hydroxy-4-(5-phosphoribosylamino)-pyrimidine + formate + 2 phosphate + 3 H(+) [RHEA:23704]
Step 2 of 4: diaminohydroxyphosphoribosylaminopyrimidine deaminase (EC 3.5.4.26); 5-amino-6-(5-phosphoribosylamino)uracil reductase (EC 1.1.1.193). Genes: SAMN04488105_10624 (A0A1G7ERG4)
  2,5-diamino-6-hydroxy-4-(5-phosphoribosylamino)-pyrimidine + H2O + H(+) = 5-amino-6-(5-phospho-D-ribosylamino)uracil + NH4(+) [RHEA:21868]
  5-amino-6-(5-phospho-D-ribitylamino)uracil + NADP(+) = 5-amino-6-(5-phospho-D-ribosylamino)uracil + NADPH + H(+) [RHEA:17845]

Sub-pathway: riboflavin from 2-hydroxy-3-oxobutyl phosphate and 5-amino-6-(D-ribitylamino)uracil
Step 1 of 2: 6,7-dimethyl-8-ribityllumazine synthase (EC 2.5.1.78). Genes: ribH (SAMN04488105_11695, A0A1G7JWL5)
  (2S)-2-hydroxy-3-oxobutyl phosphate + 5-amino-6-(D-ribitylamino)uracil = 6,7-dimethyl-8-(1-D-ribityl)lumazine + phosphate + 2 H2O + H(+) [RHEA:26152]
